Carbohydrate metabolism > nucleotide sugar biosynthesis > UDP-D-galacturonic acid biosynthesis > salvage biosynthesis
Solanum lycopersicum, MapMan bin assignment (MapMan store resource 539)

Identifier: 3.13.4.2
Parent bin: Carbohydrate metabolism > nucleotide sugar biosynthesis > UDP-D-galacturonic acid biosynthesis
Child terms with annotated genes: Carbohydrate metabolism > nucleotide sugar biosynthesis > UDP-D-galacturonic acid biosynthesis > salvage biosynthesis > galacturonokinase (2)

Carbohydrate metabolism > nucleotide sugar biosynthesis > UDP-D-galacturonic acid biosynthesis > salvage biosynthesis > galacturonokinase (2):
- Solyc09g031880
- LOC101250610 (galacturonokinase)
